ophthalmate biosynthesis

Organism: Zea mays CML52
Source: MaizeGDB_E2P2_CML52 E2P2 pathway table (computationally predicted pathway/genome database)

Identifier: PWY-8043
Synonyms: ophthalmic acid biosynthesis
Pathway class: Other Biosynthesis
Linked pathways: 2-oxobutanoate -> L-cystathionine + H2O => L-cysteine + 2-oxobutanoate + ammonium
Expected taxonomic range: Eukaryota; Cyanobacteriota
Expected taxonomic range: Eukaryota; Cyanobacteriota
References: PMID 16608839, 13572330, 13522597, 4772629, 5927446, 27827456, 637852, 6721150, 26713511, 29413907, 27426274, 29352090

Summary (from the reference record of this pathway):
Ophthalmate is a tripeptide analog of glutathione in which the L-cysteine group is replaced by (S)-2-aminobutanoate. It was first discovered during the study of peptides present in calf lens, and was named based on its presence in that tissue [PMID 13471529]. The exact structure was reported in 1958 [PMID 13522597]. The similarity in the structures of ophthalmate and glutathione prompted the suggestion that the two share the same biosynthetic pathway. Indeed, incubation of L-glutamate, (S)-2-aminobutanoate, and glycine in the presence of ATP and lens extract resulted in the biosynthesis of ophthalmate. The authors noted that this process consisted of two enzymatic reactions, and that at least one of the enzymes also participated in glutathione biosynthesis [PMID 13572330]. In a different study of the bovine lens, radioactivity from labeled L-glutamate was found in ophthalmate, supporting the proposed pathway [PMID 4772629]. While both glutathione and ophthalmate are produced by the enzymes, production of the former is usually much more significant. A study with rabbit lens found that the rate of glutathione formation under normal conditions was more than 40 fold higher than that of ophthalmate [PMID 5927446]. In addition to L-glutamate, the second input of the pathway is (S)-2-aminobutanoate. This compound has been shown to be produced from 2-oxobutanoate by a number of aminotransferases, such as aspartate aminotransferase 1 [PMID 27827456]. 2-oxobutanoate is produced by many enzymes, but the main source is belived to be EC 4.4.1.1, cystathionine γ-lyase, which is involved in L-cysteine production [PMID 27827456]. Later studies have shown that production of ophthalmate is not limited to the lens. Studies with mouse have shown synthesis taking place in the liver and the kidney [PMID 637852]. Ophthalmate was also detected in liver and brain of higher animals [PMID 6721150]. More recent work has shown that ophthalmate production is not limited to mammals. It was first discovered that both ophthalmate and norophthalmate form and accumulate in the model cyanobacterium Synechocystis sp. PCC 6803 that has been stressed by glucose [PMID 26713511]. It was later announced that both compounds are produced in all plants [PMID 29413907]. Since conjugation with glutathione is one of the main pathways for the detoxification of reactive metabolites in the liver, depletion of glutathione concentration is a sign of oxidative stress. However, glutathione concentration is difficult to measure directly due to its instability. As the first enzyme of the pathway, EC 6.3.2.2, glutamate—cysteine ligase, is inhibited by glutathione, ophthalmate production is expected to be reversibly correlated to glutathione concentration and thus the serum concentration of ophthalmate has been suggested as a sensitive indicator of hepatic glutathione depletion and oxidative stress [PMID 16608839]. Later work suggested that ophthalmate concentration on its own is not a reliable marker since additional information about the L-methionine status of the system is needed in order to relate it uniquely to the intracellular glutathione concentration. However, when ophthalmate concentration is measured simultaneously with 5-oxo-L-proline concentration, a direct inference of the glutathione concentration can be made [PMID 21888969, 23632663]. An Escherichia coli ΔyggS mutant, which accumulates large amounts of 2-oxobutanoate and (S)-2-aminobutanoate, has been found to produce large amounts of ophthalmate [PMID 27426274]. Further modifications, which included overexpressing gshA and gshB, modifying GshA to avoid inhibition by GSH, and eliminating the catabolic enzyme γ-glutamyltranspeptidase, which can catabolize ophthalmate, resulted in a strain that produces 277 μmol ophthalmate per liter in 24 h [PMID 29352090].

Reactions in order:
1. L-glutamate + 2-oxobutanoate <=> (S)-2-aminobutanoate + 2-oxoglutarate (EC 2.6.1.-; RXN-20408)
   no enzyme is linked to this step in the database
2. L-glutamate + (S)-2-aminobutanoate + ATP => γ-L-glutamyl-(S)-2-aminobutanoate + ADP + phosphate + H+ (EC 6.3.2.2; RXN-20400)
   enzyme: glutamate--cysteine ligase, encoded by Zm00019ab195250, Zm00019ab225650, Zm00019ab254960, Zm00019ab342700
3. glycine + γ-L-glutamyl-(S)-2-aminobutanoate + ATP => ophthalmate + ADP + phosphate + H+ (EC 6.3.2.3; RXN-20401)
   enzyme: glutathione synthase, encoded by Zm00019ab111920, Zm00019ab111940, Zm00019ab111950, Zm00019ab112000, Zm00019ab112070, Zm00019ab131360, Zm00019ab438020, Zm00019ab438040, Zm00019ab438080, Zm00019ab441410, Zm00019ab441420, Zm00019ab441440

Genes (16): Zm00019ab195250, Zm00019ab225650, Zm00019ab254960, Zm00019ab342700, Zm00019ab111920, Zm00019ab111940, Zm00019ab111950, Zm00019ab112000, Zm00019ab112070, Zm00019ab131360, Zm00019ab438020, Zm00019ab438040, Zm00019ab438080, Zm00019ab441410, Zm00019ab441420, Zm00019ab441440
